Organism: Flavobacterium nackdongense. Proteins placed by automatic annotation (unreviewed entries).

Sub-pathway: protoheme from protoporphyrin-IX
Step 1 of 1: protoporphyrin ferrochelatase (EC 4.98.1.1); coproporphyrin ferrochelatase (EC 4.99.1.9). Genes: hemH (E1750_10435, A0A4P6Y8K3)
  heme b + 2 H(+) = protoporphyrin IX + Fe(2+) [RHEA:22584]
  Fe-coproporphyrin III + 2 H(+) = coproporphyrin III + Fe(2+) [RHEA:49572]

Pathway: protoheme biosynthesis (porphyrin-containing compound metabolism) in Flavobacterium nackdongense.
